Pathway: Coronavirus disease - COVID-19 - Panthera uncia (snow leopard)
KEGG pathway puc05171
Organism: Panthera uncia (snow leopard) (Eukaryotes > Animals > Mammals > Carnivora)
Derived from the reference map by orthology, which does not show that the pathway is active here.
Class: Human Diseases > Infectious disease: viral

Interactions and regulation (reference wiring, genes placed by orthology):
  Angiotensin II activates AGTR1.
  ACE2 has lost its interaction with Angiotensin (1-7).
  Angiotensin (1-7) has lost its interaction with 125917248 [MAS1].
  CYBB activates Superoxide/Hydrogen peroxide.
  Superoxide/Hydrogen peroxide activates NFKB1/RELA.
  NFKB1/RELA induces expression of TNF, IL6, IL1B, IL12A/IL12B, 125910766 [MMP3], MMP1/125929798 [MMP1], 125926808 [CCL2] and CXCL8/125922827 [IL8].
  TNF activates TNFRSF1A.
  TNFRSF1A indirectly activates NFKBIA/NFKBIB/125911398 [NFKBIB].
  HBEGF activates EGFR.
  ADAM17 activates TNF, HBEGF and IL6R.
  RNA has lost its interaction with the complex of RPS3 group (RPS3, RPS4X, RPS5, RPS6, RPS7, RPS9, RPS10, RPS14, RPS16, RPS18, RPS19, RPS20, RPS23, RPS27A, RPS28, FAU, RPSA, 125930363 [RP-S2e], 125923751 [RP-S3Ae], 125911359 [RP-S6e], 125921655 [RP-S6e], 125925545 [RP-S6e], 125934023 [RP-S6e], 125930591 [RP-S8e], 125910898 [RP-S14e], 125919885 [RP-S17e], 125912924 [RP-S20e], 125918561 [RP-S20e], 125918562 [RP-S20e], 125910950 [RP-S27e], 125911910 [RP-S27e], 125922994 [RP-S27Ae], 125910224 [RP-S29e], 125927697 [RP-S29e], 125934595 [RP-S29e]) + RPL3L group (RPL3L, RPL4, RPL5, RPL7, RPL7A, RPL8, RPL10L, RPL10A, RPL12, RPL13, RPL13A, RPL14, RPL15, RPL18, RPL19, RPL22, RPL23, RPL24, RPL27A, RPL28, RPL34, RPL36, UBA52, RPLP0, RPLP1, RPLP2, 125920920 [RP-L6e], 125921861 [RP-L6e], 125913468 [RP-L21e], 125924869 [RP-L21e], 125928453 [RP-L21e], 125936360 [RP-L21e], 125926005 [RP-L23Ae], 125920731 [RP-L26e], 125935256 [RP-L27e], 125918867 [RP-L29e], 125925164 [RP-L30e], 125937916 [RP-L30e], 125927612 [RP-L31e], 125925854 [RP-L32e], 125926960 [RP-L32e], 125931415 [RP-L35e], 125914418 [RP-L36e], 125928605 [RP-L37e], 125932365 [RP-L37Ae], 125924009 [RP-L39e], 125938871 [RP-L39e], 125911014 [RP-L40e], 125913669 [RP-LP1], 125929529 [RP-LP1]).
  IL6 activates IL6R.
  IL6R activates IL6ST.
  IL6ST activates JAK1.
  JAK1 activates STAT3.
  STAT3 activates NFKB1/RELA.
  IL6 activates the complex of IL6R + IL6ST.
  The complex of IL6R + IL6ST activates JAK1.
  SYK activates PIK3CD group (PIK3CD, PIK3CB, PIK3CA, PIK3R3, PIK3R2, PIK3R1) and PLCG1/PLCG2.
  PLCG1/PLCG2 activates Diacylglycerol.
  Diacylglycerol activates PRKCA/PRKCB/PRKCG.
  TLR4/125923764 [TLR2] activates MYD88.
  MYD88 activates IRAK1/IRAK4.
  IRAK1/IRAK4 activates TRAF6.
  TRAF6 activates the complex of MAP3K7 + TAB2.
  TLR7/TLR8 activates IRAK1/IRAK4.
  TLR3 activates TRAF3.
  TRAF3 activates the complex of IKBKE + TBK1.
  The complex of IKBKE + TBK1 activates IRF3 by phosphorylation.
  IRF3 induces expression of 125925935 [IFNA]/125925953 [IFNA] and 125925944 [IFNB].
  MAP3K7 indirectly activates MAPK8 group (MAPK8, MAPK9, 125916877 [JNK], 125917114 [JNK]).
  MAP3K7 activates CHUK/IKBKB/IKBKG by phosphorylation.
  MAPK8 group activates JUN/FOS by phosphorylation.
  CHUK/IKBKB/IKBKG phosphorylates NFKBIB/NFKBIA/125911398 [NFKBIB].
  NFKB1/RELA induces expression of NLRP3.
  ISG15 binds IFIH1.
  IFIH1 activates MAVS.
  MAVS activates TRAF3.
  RIGI activates MAVS.
  ISG15 binds IRF3.
  CGAS activates Cyclic GMP-AMP.
  Cyclic GMP-AMP activates STING1.
  STING1 binds TBK1.
  TBK1 activates IRF3.
  IFNAR1/IFNAR2 binds JAK1/TYK2.
  JAK1/TYK2 activates STAT1 and STAT2 by phosphorylation.
  STAT2 binds IRF9.
  IRF9 induces expression of ADAR, OAS3/OAS2/OAS1, MX1 and EIF2AK2.
  STAT1 binds IRF9.
  C1QA group (C1QA, C1QB, C1QC, C1R, C1S) activates C2 and 125938418 [C4].
  CFB activates 125916839 [C3].
  125916839 [C3] activates C3AR1.
  C5 activates C5 group (C5, C6, C7, C8A, C8B, C8G, C9) and C5AR1.
  C5AR1 indirectly activates SELP and VWF.
  C6 group (C6, C7, C8A, C8B, C8G, C9) activates C5 group.
  MBL2 activates MASP1/MASP2.
  MASP1/MASP2 activates MASP1 and F2.
  MASP1 activates CFD.
  CFD activates 125916839 [C3].
  F2 activates F13A1/F13B.

Genes:
  PIK3CD (125913143): LOW QUALITY PROTEIN: phosphatidylinositol 4,5-bisphosphate 3-kinase catalytic subunit delta isoform [K00922; EC 2.7.1.153]
  PIK3CB (125921289): phosphatidylinositol 4,5-bisphosphate 3-kinase catalytic subunit beta isoform isoform X1 [K00922; EC 2.7.1.153]
  PIK3CA (125921850): phosphatidylinositol 4,5-bisphosphate 3-kinase catalytic subunit alpha isoform [K00922; EC 2.7.1.153]
  PLCG1 (125936595): 1-phosphatidylinositol 4,5-bisphosphate phosphodiesterase gamma-1 isoform X1 [K01116; EC 3.1.4.11]
  ACE (125926660): angiotensin-converting enzyme isoform X1 [K01283; EC 3.4.15.1]
  125926662: LOW QUALITY PROTEIN: angiotensin-converting enzyme-like protein Ace3 [K01283; EC 3.4.15.1]
  F2 (125912698): prothrombin [K01313; EC 3.4.21.5]
  C1R (125918799): complement C1r subcomponent [K01330; EC 3.4.21.41]
  C1S (125918798): complement C1s subcomponent isoform X1 [K01331; EC 3.4.21.42]
  C2 (125938420): complement C2 [K01332; EC 3.4.21.43]
  CFD (125931055): complement factor D [K01334; EC 3.4.21.46]
  CFB (125938421): complement factor B [K01335; EC 3.4.21.47]
  MMP1 (125910773): interstitial collagenase [K01388; EC 3.4.24.7]
  125929798: LOW QUALITY PROTEIN: interstitial collagenase-like [K01388; EC 3.4.24.7]
  125910766: stromelysin-1 [K01394; EC 3.4.24.17]
  NFKB1 (125923687): nuclear factor NF-kappa-B p105 subunit isoform X1 [K02580]
  125911398: LOW QUALITY PROTEIN: NF-kappa-B inhibitor beta-like [K02581]
  NFKBIB (125915462): NF-kappa-B inhibitor beta isoform X1 [K02581]
  PIK3R3 (125913493): phosphatidylinositol 3-kinase regulatory subunit gamma isoform X1 [K02649]
  PIK3R2 (125929237): phosphatidylinositol 3-kinase regulatory subunit beta isoform X1 [K02649]
  PIK3R1 (125935698): phosphatidylinositol 3-kinase regulatory subunit alpha isoform X1 [K02649]
  PRKCA (125927372): protein kinase C alpha type [K02677; EC 2.7.11.13]
  RPL10A (125938321): large subunit ribosomal protein L10Ae [K02865]
  RPL10L (125908989): 60S ribosomal protein L10-like [K02866]
  RPL12 (125927555): large subunit ribosomal protein L12e [K02870]
  RPL13A (125915192): large subunit ribosomal protein L13Ae [K02872]
  RPL13 (125916461): large subunit ribosomal protein L13e [K02873]
  RPL14 (125921404): large subunit ribosomal protein L14e [K02875]
  RPL15 (125921359): large subunit ribosomal protein L15e [K02877]
  RPL18 (125915615): large subunit ribosomal protein L18e [K02883]
  RPL19 (125926471): large subunit ribosomal protein L19e [K02885]
  125913468: 60S ribosomal protein L21-like [K02889]
  125924869: 60S ribosomal protein L21-like [K02889]
  125928453: 60S ribosomal protein L21-like [K02889]
  125936360: 60S ribosomal protein L21-like [K02889]
  RPL22 (125913176): 60S ribosomal protein L22 [K02891]
  125926005: LOW QUALITY PROTEIN: 60S ribosomal protein L23a-like [K02893]
  RPL23 (125926464): large subunit ribosomal protein L23e [K02894]
  RPL24 (125920901): 60S ribosomal protein L24 [K02896]
  125920731: 60S ribosomal protein L26-like [K02898]
  RPL27A (125936473): 60S ribosomal protein L27a [K02900]
  125935256: large subunit ribosomal protein L27e [K02901]
  RPL28 (125915569): 60S ribosomal protein L28 isoform X1 [K02903]
  125918867: 60S ribosomal protein L29-like [K02905]
  125925164: 60S ribosomal protein L30-like [K02908]
  125937916: 60S ribosomal protein L30-like [K02908]
  125927612: 60S ribosomal protein L31-like [K02910]
  125925854: 60S ribosomal protein L32-like [K02912]
  125926960: 60S ribosomal protein L32-like [K02912]
  RPL34 (125923009): large subunit ribosomal protein L34e [K02915]
  125931415: 60S ribosomal protein L35-like [K02918]
  125914418: LOW QUALITY PROTEIN: 60S ribosomal protein L36-like [K02920]
  RPL36 (125928901): 60S ribosomal protein L36 [K02920]
  125932365: LOW QUALITY PROTEIN: 60S ribosomal protein L37a-like [K02921]
  125928605: 60S ribosomal protein L37-like [K02922]
  125924009: 60S ribosomal protein L39-like [K02924]
  125938871: 60S ribosomal protein L39-like [K02924]
  RPL3L (125927166): 60S ribosomal protein L3-like isoform X1 [K02925]
  125911014: LOW QUALITY PROTEIN: ubiquitin-60S ribosomal protein L40-like [K02927]
  UBA52 (125929258): ubiquitin-60S ribosomal protein L40 [K02927]
  RPL4 (125910081): large subunit ribosomal protein L4e [K02930]
  RPL5 (125913647): 60S ribosomal protein L5 [K02932]
  125920920: LOW QUALITY PROTEIN: 60S ribosomal protein L6-like [K02934]
  125921861: 60S ribosomal protein L6-like [K02934]
  RPL7A (125923145): large subunit ribosomal protein L7Ae [K02936]
  RPL7 (125924615): large subunit ribosomal protein L7e [K02937]
  RPL8 (125924282): large subunit ribosomal protein L8e [K02938]
  RPLP0 (125914107): large subunit ribosomal protein LP0 [K02941]
  RPLP1 (125908922): 60S acidic ribosomal protein P1 [K02942]
  125913669: 60S acidic ribosomal protein P1-like [K02942]
  125929529: 60S acidic ribosomal protein P1-like [K02942]
  RPLP2 (125937768): large subunit ribosomal protein LP2 [K02943]
  RPS10 (125938345): small subunit ribosomal protein S10e [K02947]
  125910898: 40S ribosomal protein S14-like [K02955]
  RPS14 (125934557): 40S ribosomal protein S14 isoform X1 [K02955]
  RPS16 (125915473): small subunit ribosomal protein S16e [K02960]
  125919885: LOW QUALITY PROTEIN: 40S ribosomal protein S17-like [K02962]
  RPS18 (125938373): small subunit ribosomal protein S18e [K02964]
  RPS19 (125915764): small subunit ribosomal protein S19e [K02966]
  125912924: 40S ribosomal protein S20-like [K02969]
  125918561: 40S ribosomal protein S20-like [K02969]
  125918562: 40S ribosomal protein S20-like [K02969]
  RPS20 (125924870): 40S ribosomal protein S20 [K02969]
  RPS23 (125935799): 40S ribosomal protein S23 [K02973]
  125922994: ubiquitin-40S ribosomal protein S27a [K02977]
  RPS27A (125937003): ubiquitin-40S ribosomal protein S27a [K02977]
  125910950: 40S ribosomal protein S27-like [K02978]
  125911910: 40S ribosomal protein S27-like [K02978]
  RPS28 (125928956): small subunit ribosomal protein S28e [K02979]
  125910224: 40S ribosomal protein S29-like [K02980]
  125927697: 40S ribosomal protein S29-like [K02980]
  125934595: 40S ribosomal protein S29-like [K02980]
  125930363: LOW QUALITY PROTEIN: 40S ribosomal protein S2-like [K02981]
  FAU (125931072): FAU ubiquitin-like and ribosomal protein S30 isoform X1 [K02983]
  125923751: 40S ribosomal protein S3a [K02984]
  RPS3 (125914403): small subunit ribosomal protein S3e [K02985]
  RPS4X (125931756): small subunit ribosomal protein S4e [K02987]
  RPS5 (125915873): small subunit ribosomal protein S5e [K02989]
  125911359: small subunit ribosomal protein S6e [K02991]
  RPS6 (125914541): small subunit ribosomal protein S6e [K02991]
  125921655: small subunit ribosomal protein S6e [K02991]
  125925545: small subunit ribosomal protein S6e [K02991]
  125934023: small subunit ribosomal protein S6e [K02991]
  RPS7 (125937717): 40S ribosomal protein S7 [K02993]
  125930591: LOW QUALITY PROTEIN: 40S ribosomal protein S8-like [K02995]
  RPS9 (125915563): small subunit ribosomal protein S9e [K02997]
  RPSA (125921410): small subunit ribosomal protein SAe [K02998]
  TNF (125938466): tumor necrosis factor [K03156]
  TNFRSF1A (125918761): tumor necrosis factor receptor superfamily member 1A [K03158]
  TRAF3 (125909139): TNF receptor-associated factor 3 [K03174]
  TRAF6 (125934537): TNF receptor-associated factor 6 [K03175; EC 2.3.2.27]
  VWF (125918758): von Willebrand factor [K03900]
  FGA (125923787): fibrinogen alpha chain [K03903]
  FGB (125923773): fibrinogen beta chain [K03904]
  FGG (125923771): fibrinogen gamma chain [K03905]
  F13B (125925356): coagulation factor XIII B polypeptide [K03906]
  F13A1 (125939438): coagulation factor XIII A chain [K03917; EC 2.3.2.13]
  C1QA (125912984): complement C1q subcomponent subunit A [K03986]
  C1QB (125912983): complement C1q subcomponent subunit B [K03987]
  C1QC (125912985): complement C1q subcomponent subunit C [K03988]
  125938418: complement C4-A-like [K03989]
  125916839: complement C3-like [K03990]
  MBL2 (125932752): mannose-binding protein C [K03991]
  MASP1 (125921819): mannan-binding lectin serine protease 1 [K03992; EC 3.4.21.-]
  MASP2 (125913127): mannan-binding lectin serine protease 2 isoform X1 [K03993; EC 3.4.21.104]
  C5 (125920888): complement component 5 [K03994]
  C6 (125934622): complement component 6 [K03995]
  C7 (125935019): complement component 7 [K03996]
  C8A (125912554): complement component 8 subunit alpha [K03997]
  C8B (125912553): complement component 8 subunit beta [K03998]
  C8G (125923551): complement component 8 subunit gamma [K03999]
  C9 (125935032): complement component 9 [K04000]
  C3AR1 (125918816): C3a anaphylatoxin chemotactic receptor [K04009]
  C5AR1 (125915684): C5a anaphylatoxin chemotactic receptor 1 [K04010]
  AGTR1 (125921942): type-1 angiotensin II receptor [K04166]
  125917248: proto-oncogene Mas [K04303]
  EGFR (125929783): epidermal growth factor receptor [K04361; EC 2.7.10.1]
  MAPK1 (125914884): mitogen-activated protein kinase 1 isoform X1 [K04371; EC 2.7.11.24]
  MAPK3 (125928028): mitogen-activated protein kinase 3 isoform X1 [K04371; EC 2.7.11.24]
  FOS (125909334): protein c-Fos [K04379]
  TAB2 (125938017): TAK1-binding protein 2 [K04404]
  MAP3K7 (125938695): mitogen-activated protein kinase kinase kinase 7 isoform X1 [K04427; EC 2.7.11.25]
  125916877: mitogen-activated protein kinase 10-like [K04440; EC 2.7.11.24]
  125917114: mitogen-activated protein kinase 10 [K04440; EC 2.7.11.24]
  MAPK8 (125933328): mitogen-activated protein kinase 8 isoform X1 [K04440; EC 2.7.11.24]
  MAPK9 (125935352): mitogen-activated protein kinase 9 isoform X1 [K04440; EC 2.7.11.24]
  MAPK12 (125919741): mitogen-activated protein kinase 12 [K04441; EC 2.7.11.24]
  MAPK11 (125919935): mitogen-activated protein kinase 11 [K04441; EC 2.7.11.24]
  MAPK13 (125937867): mitogen-activated protein kinase 13 [K04441; EC 2.7.11.24]
  MAPK14 (125937868): mitogen-activated protein kinase 14 isoform X1 [K04441; EC 2.7.11.24]
  JUN (125912547): transcription factor Jun [K04448]
  CHUK (125932873): inhibitor of nuclear factor kappa-B kinase subunit alpha isoform X1 [K04467; EC 2.7.11.10]
  IL1B (125937410): interleukin-1 beta isoform X1 [K04519]
  STAT3 (125926571): signal transducer and activator of transcription 3 isoform X1 [K04692]
  IRF9 (125909651): interferon regulatory factor 9 [K04693]
  MYD88 (125921434): myeloid differentiation primary response protein MyD88 [K04729]
  IRAK1 (125932080): interleukin-1 receptor-associated kinase 1 [K04730; EC 2.7.11.1]
  IRAK4 (125918985): interleukin-1 receptor-associated kinase 4 [K04733; EC 2.7.11.1]
  NFKBIA (125909567): NF-kappa-B inhibitor alpha [K04734]
  RELA (125912163): transcription factor p65 [K04735]
  IL6R (125925736): interleukin-6 receptor subunit alpha isoform X1 [K05055]
  IL6ST (125935635): interleukin-6 receptor subunit beta isoform X1 [K05060]
  IFNAR1 (125921711): interferon receptor 1 [K05130]
  IFNAR2 (125921705): interferon receptor 2 [K05131]
  TLR3 (125923459): toll-like receptor 3 [K05401]
  TLR7 (125931478): toll-like receptor 7 [K05404]
  IL6 (125930836): interleukin-6 [K05405]
  IL12A (125921200): interleukin-12 subunit alpha [K05406]
  TBK1 (125919296): serine/threonine-protein kinase TBK1 [K05410; EC 2.7.11.10]
  IRF3 (125915966): interferon regulatory factor 3 isoform X1 [K05411]
  125925935: interferon beta-like [K05414]
  125925953: interferon alpha-2-like [K05414]
  125925944: interferon beta [K05415]
  CSF3 (125926494): granulocyte colony-stimulating factor [K05423]
  IL12B (125934482): interleukin-12 subunit beta [K05425]
  CSF2 (125935135): granulocyte-macrophage colony-stimulating factor [K05427]
  IL2 (125923086): interleukin-2 [K05429]
  SYK (125924291): tyrosine-protein kinase SYK isoform X1 [K05855; EC 2.7.10.2]
  PLCG2 (125916347): 1-phosphatidylinositol 4,5-bisphosphate phosphodiesterase gamma-2 isoform X1 [K05859; EC 3.1.4.11]
  ADAM17 (125937696): disintegrin and metalloproteinase domain-containing protein 17 isoform X1 [K06059; EC 3.4.24.86]
  SELP (125925124): P-selectin isoform X1 [K06496]
  NRP1 (125918679): neuropilin-1 isoform X1 [K06724]
  IKBKB (125923306): inhibitor of nuclear factor kappa-B kinase subunit beta isoform X1 [K07209; EC 2.7.11.10]
  IKBKG (125932096): inhibitor of nuclear factor kappa-B kinase subunit gamma [K07210]
  IKBKE (125925487): inhibitor of nuclear factor kappa-B kinase subunit epsilon isoform X1 [K07211; EC 2.7.11.10]
  HBEGF (125935582): proheparin-binding EGF-like growth factor [K08523]
  TMPRSS2 (125920702): transmembrane protease serine 2 [K09633; EC 3.4.21.122]
  ACE2 (125931501): angiotensin-converting enzyme 2 [K09708; EC 3.4.17.23]
  CXCL8 (125922826): interleukin-8 [K10030]
  125922827: interleukin-8-like [K10030]
  125923764: toll-like receptor 2 [K10159]
  TLR4 (125920696): toll-like receptor 4 isoform X1 [K10160]
  TLR8 (125931479): toll-like receptor 8 isoform X1 [K10170]
  JAK1 (125913423): tyrosine-protein kinase JAK1 [K11217; EC 2.7.10.2]
  TYK2 (125930538): non-receptor tyrosine-protein kinase TYK2 isoform X1 [K11219; EC 2.7.10.2]
  STAT1 (125911435): signal transducer and activator of transcription 1-alpha/beta [K11220]
  STAT2 (125920249): signal transducer and activator of transcription 2 [K11221]
  ISG15 (125913254): ubiquitin-like protein ISG15 [K12159]
  RIGI (125918656): antiviral innate immune response receptor RIG-I isoform X1 [K12646; EC 5.6.2.6]
  IFIH1 (125911583): interferon-induced helicase C domain-containing protein 1 isoform X1 [K12647; EC 5.6.2.6]
  MAVS (125936139): mitochondrial antiviral-signaling protein isoform X1 [K12648]
  STING1 (125935570): stimulator of interferon genes protein isoform X1 [K12654]
  CXCL10 (125922838): C-X-C motif chemokine 10 [K12671]
  NLRP3 (125934763): NACHT, LRR and PYD domains-containing protein 3 [K12800]
  ADAR (125925735): double-stranded RNA-specific adenosine deaminase isoform X1 [K12968; EC 3.5.4.37]
  OAS3 (125914169): 2'-5'-oligoadenylate synthase 3 [K14216; EC 2.7.7.84]
  OAS2 (125914170): 2'-5'-oligoadenylate synthase 2 [K14216; EC 2.7.7.84]
  OAS1 (125914171): 2'-5'-oligoadenylate synthase 1 [K14216; EC 2.7.7.84]
  125926808: C-C motif chemokine 2 [K14624]
  MX1 (125920699): interferon-induced GTP-binding protein Mx1 [K14754]
  EIF2AK2 (125937286): interferon-induced, double-stranded RNA-activated protein kinase isoform X1 [K16195; EC 2.7.11.1]
  CGAS (125938635): cyclic GMP-AMP synthase [K17834; EC 2.7.7.86]
  PRKCB (125927972): protein kinase C beta type isoform X1 [K19662; EC 2.7.11.13]
  PRKCG (125915497): protein kinase C gamma type isoform X1 [K19663; EC 2.7.11.13]
  CYBB (125931598): cytochrome b-245 heavy chain [K21421; EC 1.-.-.-]
